A KEGG organism pathway
Organism: Fusobacterium periodonticum (Prokaryotes > Bacteria > Fusobacteriota > Fusobacterium)
Derived from the reference map by orthology, which does not show that the pathway is active here.

Reactions:
- L-Aspartate => 4-Phospho-L-aspartate. ATP + L-Aspartate <=> ADP + 4-Phospho-L-aspartate (R00480, EC 2.7.2.4). Catalysed by aspartate kinase: C4N17_06520.

Other genes on the map:
- asd (C4N17_06540): aspartate-semialdehyde dehydrogenase [K00133; EC 1.2.1.11]

This pathway is Monobactam biosynthesis - Fusobacterium periodonticum.
KEGG pathway fpei00261
Class: Metabolism > Biosynthesis of other secondary metabolites

Monobactams are beta-lactam antibiotics containing a monocyclic beta-lactam nucleus, which is structurally different from penicillin and cephalosporin core structures with another fused ring. This diagram shows biosynthesis of nocardicin A, a naturally occurring monobactam, via the pentapeptide formed by condensation of L-4-hydroxyphenylglycine (L-pHPG), L-arginine and L-serine. Other naturally occurring monobactams are also shown but the biosynthetic pathway is not yet fully characterized. Sulfazecin and other 3-aminomonobactamic acid derivatives are derived from serine or threonine, and tabtoxinine-beta-lactam is a phytotoxin. Aztreonam, a synthetic monobactam originally isolated as SQ 26,180 from Chromobacterium violaceum, is the first clinically used monobactam.
